Murein Biosynthesis in Caballeronia sordidicola
Subsystem of EMBL GEMs Caballeronia sordidicola, a genome-scale metabolic model of Caballeronia sordidicola. It holds 11 reactions and 9 genes.
The model file names no subsystems; reactions are grouped by the subsystem or pathway that their identifiers have in BiGG, VMH, KEGG or MetaCyc, so a group may be only a fragment of its pathway.

reaction | equation | compartment | EC | gene rule | PMID
Murein D,D-carboxypeptidase (murein5p3p) (periplasm) | H2O + Two linked disacharide pentapeptide and tripeptide murein units (uncrosslinked, middle of chain) => D-Alanine + Two linked disacharide tetrapeptide and tripeptide murein units (uncrosslinked, middle of chain) | periplasm | 3.4.16.4 | WP_060817354.1 or WP_082850556.1 | -
Murein L,D-carboxypeptidase (murein4p3p) (periplasm) | H2O + Two linked disacharide tetrapeptide and tripeptide murein units (uncrosslinked, middle of chain) => D-Alanine + Two linked disacharide tripeptide murein units (uncrosslinked, middle of chain) | periplasm | 3.4.17.13 | - | -
Murein polymerizing transglycosylase | 2 Undecaprenyl-diphospho-N-acetylmuramoyl-(N-acetylglucosamine)-L-ala-D-glu-meso-2,6-diaminopimeloyl-D-ala-D-ala [cytosol] => 2 H+ [cytosol] + 2 Undecaprenyl diphosphate [cytosol] + Two linked disacharide pentapeptide murein units (uncrosslinked, middle of chain) [periplasm] | several | - | WP_060818288.1 or WP_060856312.1 or WP_060857981.1 or WP_060858201.1 or (WP_060856312.1 and WP_060858056.1) or (WP_060858056.1 and WP_060858201.1) | -
Murein crosslinking transpeptidase 1A:(A2pm->D-ala) (periplasm) | Two linked disacharide pentapeptide murein units (uncrosslinked, middle of chain) => D-Alanine + Two disacharide linked murein units, pentapeptide crosslinked tetrapeptide (A2pm->D-ala) (middle of chain) | periplasm | - | WP_060817532.1 or WP_060858201.1 or WP_060858389.1 | -
Murein D,D-carboxypeptidase (murein5px4p) (periplasm) | H2O + Two disacharide linked murein units, pentapeptide crosslinked tetrapeptide (A2pm->D-ala) (middle of chain) => D-Alanine + Two disacharide linked murein units, tetrapeptide corsslinked tetrapeptide (A2pm->D-ala) (middle of chain) | periplasm | 3.4.16.4 | WP_060817354.1 or WP_082850556.1 | -
Murein crosslinking transpeptidase 1B:(A2pm->A2pm) (periplasm) | Two linked disacharide pentapeptide murein units (uncrosslinked, middle of chain) => D-Alanyl-D-alanine + Two disacharide linked murein units, pentapeptide corsslinked tripeptide (A2pm->A2pm) (middle of chain) | periplasm | - | WP_060858201.1 | -
Murein D,D-carboxypeptidase (murein5p5p) (periplasm) | H2O + Two linked disacharide pentapeptide murein units (uncrosslinked, middle of chain) => D-Alanine + Two linked disacharide pentapeptide and tetrapeptide murein units (uncrosslinked, middle of chain) | periplasm | 3.4.16.4 | WP_060817354.1 or WP_082850556.1 | -
Murein D,D-carboxypeptidase (murein5p4p) (periplasm) | H2O + Two linked disacharide pentapeptide and tetrapeptide murein units (uncrosslinked, middle of chain) => D-Alanine + Two linked disacharide tetrapeptide murein units (uncrosslinked, middle of chain) | periplasm | 3.4.16.4 | WP_060817354.1 or WP_082850556.1 | -
Murein polymerizing transglycosylase 2 (three linked units) | Undecaprenyl-diphospho-N-acetylmuramoyl-(N-acetylglucosamine)-L-ala-D-glu-meso-2,6-diaminopimeloyl-D-ala-D-ala [cytosol] + Two linked disacharide pentapeptide murein units (uncrosslinked, middle of chain) [periplasm] => H+ [cytosol] + Undecaprenyl diphosphate [cytosol] + Three linked disacharide pentapeptide murein units (uncrosslinked, middle of chain) [periplasm] | several | - | WP_060856312.1 or WP_060857981.1 or WP_060858201.1 or (WP_060856312.1 and WP_060858056.1) or (WP_060858056.1 and WP_060858201.1) | -
Murein crosslinking transpeptidase 1A:(A2pm->D-ala) (periplasm) | Three linked disacharide pentapeptide murein units (uncrosslinked, middle of chain) => 2 D-Alanine + Three disacharide linked murein units (pentapeptide crosslinked tetrapeptide (A2pm->D-ala) tetrapeptide corsslinked tetrapeptide (A2pm->D-ala)) (middle of chain) | periplasm | - | WP_060817532.1 or WP_060858201.1 or WP_060858389.1 | -
Murein D,D-carboxypeptidase (murein5px4px4p) (periplasm) | H2O + Three disacharide linked murein units (pentapeptide crosslinked tetrapeptide (A2pm->D-ala) tetrapeptide corsslinked tetrapeptide (A2pm->D-ala)) (middle of chain) => D-Alanine + Three disacharide linked murein units (tetrapeptide crosslinked tetrapeptide (A2pm->D-ala) & tetrapeptide corsslinked tetrapeptide (A2pm->D-ala)) (middle of chain) | periplasm | 3.4.16.4 | WP_060817354.1 or WP_082850556.1 | -